# Bacterial secretion system - Caldicellulosiruptor naganoensis
KEGG pathway cnag03070
Organism: Caldicellulosiruptor naganoensis (Prokaryotes > Bacteria > other Bacillota > Caldicellulosiruptor)
Projected from a reference pathway through KEGG orthologs, so not all of it need apply to this organism.
Only part of this genome's gene assignments is listed here.
Class: Environmental Information Processing > Membrane transport

Gram-negative bacteria secrete a wide range of proteins whose functions include biogenesis of organelles, such as pilli and flagella, nutrient acquisition, virulence, and efflux of drugs and other toxins. Six distinct secretion systems have been shown to mediate protein export through the inner and outer membranes of Gram-negative bacteria. These pathways are highly conserved throughout the Gram-negative bacterial species. In Gram-positive bacteria, secreted proteins are commonly translocated across the single membrane by the Sec pathway or the two-arginine (Tat) pathway.

Genes:
- secA (OTJ99_000667): preprotein translocase subunit SecA [K03070; EC 7.4.2.8]
- secD (OTJ99_000533): preprotein translocase subunit SecD [K03072]
- secE (OTJ99_001053): preprotein translocase subunit SecE [K03073]
- secF (OTJ99_000534): preprotein translocase subunit SecF [K03074]
- secG (OTJ99_000661): preprotein translocase subunit SecG [K03075]
- secY (OTJ99_000989): preprotein translocase subunit SecY [K03076]
- ffh (OTJ99_001110): signal recognition particle protein [K03106; EC 3.6.5.4]
- ftsY (OTJ99_001665): fused signal recognition particle receptor [K03110]
- yajC (OTJ99_002234): preprotein translocase subunit YajC [K03210]
